RNA processing > pre-mRNA splicing > spliceosome-associated non-snRNP MOS4-associated complex (MAC) > recruitment to spliceosome
Prasinoderma coloniale, MapMan bin assignment (PLAZA 5.0)

Identifier: 16.2.5.3
Parent bin: RNA processing > pre-mRNA splicing > spliceosome-associated non-snRNP MOS4-associated complex (MAC)
Child terms with annotated genes: RNA processing > pre-mRNA splicing > spliceosome-associated non-snRNP MOS4-associated complex (MAC) > recruitment to spliceosome > arginine methyltransferase (PRMT5/CAU1) (1)

RNA processing > pre-mRNA splicing > spliceosome-associated non-snRNP MOS4-associated complex (MAC) > recruitment to spliceosome > arginine methyltransferase (PRMT5/CAU1) (1):
- PRCOL_00000397
